Arginine biosynthesis in Defluviicoccus vanus Ben 114

Genome GCF_014672695.1 (Alphaproteobacteria); 10 of 12 orthologous groups present.

- ArgJ, Glutamate N-acetyltransferase (ornithine transacetylase) (COG1364; EC 2.3.1.1;EC 2.3.1.35): HQ394_RS02140 (WP_190261822.1, 409 aa)
  L-glutamate + acetyl-CoA = N-acetyl-L-glutamate + CoA + H(+); N(2)-acetyl-L-ornithine + L-glutamate = N-acetyl-L-glutamate + L-ornithine
- ArgB, N-acetylglutamate kinase (COG0548; EC 2.7.2.8): HQ394_RS16425 (WP_190261118.1, 302 aa)
  N-acetyl-L-glutamate + ATP = N-acetyl-L-glutamyl 5-phosphate + ADP
- ArgC, N-acetyl-gamma-glutamylphosphate reductase (COG0002; EC 1.2.1.38): HQ394_RS18675 (WP_190261447.1, 354 aa)
  N-acetyl-L-glutamate 5-semialdehyde + phosphate + NADP(+) = N-acetyl-L-glutamyl 5-phosphate + NADPH + H(+)
- ArgD, Acetylornithine aminotransferase (COG4992; EC 2.6.1.11;EC 2.6.1.17): HQ394_RS06565 (WP_190262603.1, 460 aa), HQ394_RS14335 (WP_190260800.1, 393 aa)
  N(2)-acetyl-L-ornithine + 2-oxoglutarate = N-acetyl-L-glutamate 5-semialdehyde + L-glutamate; N-succinyl-(2S,6S)-2,6-diaminopimelate + 2-oxoglutarate = (S)-2-succinylamino-6-oxoheptanedioate + L-glutamate
- ArgE, Acetylornithine deacetylase (COG0624; EC 3.5.1.16): HQ394_RS14310 (WP_190260796.1, 459 aa), HQ394_RS16440 (WP_190261121.1, 387 aa)
  N(2)-acetyl-L-ornithine + H2O = L-ornithine + acetate
- CarA, Carbamoylphosphate synthase small subunit (COG0505; EC 6.3.5.5): HQ394_RS03740 (WP_223292022.1, 390 aa)
  hydrogencarbonate + L-glutamine + 2 ATP + H2O = carbamoyl phosphate + L-glutamate + 2 ADP + phosphate + 2 H(+)
- CarB, Carbamoylphosphate synthase large subunit (COG0458; EC 6.3.5.5): HQ394_RS03745 (WP_190262084.1, 1096 aa)
  hydrogencarbonate + L-glutamine + 2 ATP + H2O = carbamoyl phosphate + L-glutamate + 2 ADP + phosphate + 2 H(+)
- ArgF, Ornithine carbamoyltransferase (COG0078; EC 2.1.3.3): HQ394_RS14330 (WP_190260799.1, 303 aa)
  carbamoyl phosphate + L-ornithine = L-citrulline + phosphate + H(+)
- ArgG, Argininosuccinate synthase (COG0137; EC 6.3.4.5): HQ394_RS16905 (WP_190261190.1, 401 aa)
  L-citrulline + L-aspartate + ATP = 2-(N(omega)-L-arginino)succinate + AMP + diphosphate + H(+)
- ArgH, Argininosuccinate lyase (COG0165; EC 4.3.2.1): HQ394_RS02770 (WP_190261924.1, 487 aa)
  2-(N(omega)-L-arginino)succinate = fumarate + L-arginine
Not found in this genome: ArgA (COG1246), ArgD (COG0160)
